Teichoic acid biosynthesis in Heyndrickxia ginsengihumi

Class: Cell wall biogenesis. Proteins placed by automatic annotation (unreviewed entries).

Member: N-acetylglucosaminyldiphosphoundecaprenol N-acetyl-beta-D-mannosaminyltransferase (EC 2.4.1.187). Genes: G4D61_04375 (A0A6M0P414)
  UDP-N-acetyl-alpha-D-mannosamine + N-acetyl-alpha-D-glucosaminyl-di-trans,octa-cis-undecaprenyl diphosphate = N-acetyl-beta-D-mannosaminyl-(1->4)-N-acetyl-alpha-D-glucosaminyl di-trans,octa-cis-undecaprenyl diphosphate + UDP + H(+) [RHEA:16053]
